# Chloroalkane and chloroalkene degradation - Aerococcus urinae
KEGG pathway aun00625
Organism: Aerococcus urinae (Prokaryotes > Bacteria > Bacilli > Aerococcus)
Derived from the reference map by orthology, which does not show that the pathway is active here.
Only part of this genome's gene assignments is listed here.
Class: Metabolism > Xenobiotics biodegradation and metabolism

Reactions:
  Chloroacetaldehyde => Chloroacetic acid. Chloroacetaldehyde + NAD+ + H2O <=> Chloroacetic acid + NADH + H+ (R05286, EC 1.2.1.3). Catalysed by aldehyde dehydrogenase (NAD+): AWM73_00945, AWM73_04225.
  trans-3-Chloro-2-propene-1-ol => trans-3-Chloroallyl aldehyde. trans-3-Chloro-2-propene-1-ol + NAD+ <=> trans-3-Chloroallyl aldehyde + NADH + H+ (R05233, EC 1.1.1.1). Catalysed by acetaldehyde dehydrogenase / alcohol dehydrogenase: AWM73_00170.
  trans-3-Chloroallyl aldehyde => trans-3-Chloroacrylic acid. trans-3-Chloroallyl aldehyde + H2O <=> trans-3-Chloroacrylic acid + 2 H+ (R05237, EC 1.2.1.3). Catalysed by aldehyde dehydrogenase (NAD+): AWM73_00945, AWM73_04225.
  cis-3-Chloro-2-propene-1-ol => cis-3-Chloroallyl aldehyde. cis-3-Chloro-2-propene-1-ol + NAD+ <=> cis-3-Chloroallyl aldehyde + NADH + H+ (R05234, EC 1.1.1.1). Catalysed by acetaldehyde dehydrogenase / alcohol dehydrogenase: AWM73_00170.
  cis-3-Chloroallyl aldehyde => cis-3-Chloroacrylic acid. cis-3-Chloroallyl aldehyde + H2O <=> cis-3-Chloroacrylic acid + 2 H+ (R05238, EC 1.2.1.3). Catalysed by aldehyde dehydrogenase (NAD+): AWM73_00945, AWM73_04225.
